Nonribosomal peptide structures - Pseudomonas brassicacearum subsp. brassicacearum NFM421
KEGG pathway pba01054
Organism: Pseudomonas brassicacearum subsp. brassicacearum NFM421 (Prokaryotes > Bacteria > other Gammaproteobacteria > Pseudomonas)
Projected from a reference pathway through KEGG orthologs, so not all of it need apply to this organism.
Class: Metabolism > Metabolism of terpenoids and polyketides

Genes:
- PSEBR_a1787: Putative bifunctional protein: aspartate racemase; glutamate racemase [K01779; EC 5.1.1.13]
